# ZNF573
Organism: Homo sapiens
Evidence: text mining, prediction, high-throughput screens or automatic expansion of pathway diagrams; not curated as such by hand
Identifier: Q86YE8
Protein name: Zinc finger protein 573

Text-mined or predicted regulation:
- Transcription factors without a cited paper, each regulates transcription of ZNF573: CEBPA, CTCF, E2F1, ETS1, TFAP2C [PAZAR, DoRothEA confidence D]; ZNF274 [ReMap, DoRothEA confidence D]

Intercellular roles and location: intracellular